L-methionine biosynthesis via de novo pathway in Sarcophilus harrisii

Class: Amino-acid biosynthesis. Proteins placed by automatic annotation (unreviewed entries).

Sub-pathway: L-methionine from L-homocysteine (MetH route)
Step 1 of 1: methionine synthase (EC 2.1.1.13). Genes: MTR (G3VJM1)
  (6S)-5-methyl-5,6,7,8-tetrahydrofolate + L-homocysteine = (6S)-5,6,7,8-tetrahydrofolate + L-methionine [RHEA:11172]

Not placed at a step:
Other members. Genes: BHMT (G3WPY2), BHMT2 (A0A7N4PFG4)
